Organism: Helianthus annuus
Source: SunflowerCyc enzyme list, placed on PMN pathways by enzyme name (computationally predicted pathway/genome database)

Reactions in order:
1. H+ + H2O + cytidine => uridine + ammonium (EC 3.5.4.5)
   enzyme: cytidine deaminase, encoded by HanXRQChr10g0319261, HanXRQChr03g0060791
2. uridine + ATP => H+ + UMP + ADP (EC 2.7.1.48)
   enzyme: uridine kinase, encoded by HanXRQChr04g0109881, HanXRQChr07g0198281, HanXRQChr05g0160261, HanXRQChr13g0408301, HanXRQChr14g0450681, HanXRQChr01g0006841, HanXRQChr17g0548671, HanXRQChr17g0566901, HanXRQChr06g0164251, HanXRQChr03g0080441, HanXRQChr15g0475711, HanXRQChr08g0207821, HanXRQChr08g0230021, HanXRQChr08g0214761
3. cytidine + ATP => CMP + ADP + H+ (EC 2.7.1.48, 2.7.1.213)
   no enzyme is linked to this step in the database

Genes (16): HanXRQChr10g0319261, HanXRQChr03g0060791, HanXRQChr04g0109881, HanXRQChr07g0198281, HanXRQChr05g0160261, HanXRQChr13g0408301, HanXRQChr14g0450681, HanXRQChr01g0006841, HanXRQChr17g0548671, HanXRQChr17g0566901, HanXRQChr06g0164251, HanXRQChr03g0080441, HanXRQChr15g0475711, HanXRQChr08g0207821, HanXRQChr08g0230021, HanXRQChr08g0214761

The pathway described above is: pyrimidine ribonucleosides salvage I

Identifier: PWY-7193
Pathway class: Pyrimidine Nucleotide Salvage
Part of: superpathway of pyrimidine ribonucleosides salvage
Linked pathways: CMP -> CMP phosphorylation; UMP -> UTP and CTP de novo biosynthesis
Evidence in the reference record: experimental

Summary (from the reference record of this pathway):
General Background The essential ribonucleoside triphosphates (UTP and CTP) can be synthesized either de novo (see superpathway of pyrimidine ribonucleotides de novo biosynthesis) or by utilizing free pyrimidine bases (uracil and cytosine) or their nucleosides (uridine and cytidine) by importing them from the environment. Both free bases and nucleosides can be imported into the cell by specialized transporters [PMID 8982282, 22616996, 22857534]. On the other hand, nucleotides (which are phosphorylated) can not be imported due to their negative charge, and thus can not be salvaged from the environment. Salvage is very important for many types of organisms and cells. Studies with the plant Arabidopsis thaliana showed that uracil salvage is necessary for early development [PMID 19563437] and that uridine salvage plays a crucial role in photoassimilate allocation and partioning [PMID 21828290]. The inability to salvage uracil caused a light-dependent dramatic pale-green to albino phenotype, dwarfism and the inability to produce viable progeny in loss-of-function mutants [PMID 19563437]. In mammals it is generally accepted that only the liver and kidney maintain de novo pyrimidine and purine synthesis, and supply other tissues and organs, including the brain, with pyrimidine nucleosides (mainly uridine) and purine nucleosides and bases for nucleotide synthesis [PMID 11782482, 15772079, 16769123]. Any of the pyrimidine bases and pyrimidine nucleosides can in theory serve as a total source of pyrimidine for ribonucleoside triphosphates biosynthesis (and subsequently for deoxyribonucleoside triphosphates synthesis). It is well documented that yeast prefer to salvage nucleobases, while animals prefer the salvage of nucleosides. About This Pathway The key enzyme in this salvage pathway is uridine-cytidine kinase (also known as uridine kinase, EC 2.7.1.48). This enzyme catalyzes the phosphorylation of the nucleosides uridine and cytidine to their monophosphate forms. The enzyme is found in archaea, bacteria, fungi, plants and animals, although some differences exists among the enzymes. For example, the enzyme from Escherichia coli prefers GTP as the phosphate donor [PMID 211379], while the mammalian enzyme prefers ATP. The enzymes from Arabidopsis thaliana are dual-domain proteins, with the second domain resembling EC 2.4.2.9, uracil phosphoribosyltransferase, although they were shown to lack such activity [PMID 19563437]. Another enzyme that participates in the salvage of nucleosides is cytidine deaminase (EC 3.5.4.5). It has been shown in Escherichia coli that exogenously supplied cytidine is not directly converted to CMP. Instead, a very active cytidine deaminase converts it rapidly to uridine, which is phosphorylated to UMP, and eventually converted to UTP and CTP. However, exogenously supplied cytidine will be phosphorylated to CMP if cytidine deaminase is blocked by mutation. This pathway was shown to be the exclusive pyrimidine ribonucleoside salvage pathway operating in potato tubers [PMID 12244448].
